Ether lipid metabolism - Mytilus californianus (California mussel)
KEGG pathway mcaf00565
Organism: Mytilus californianus (California mussel) (Eukaryotes > Animals > other Protostomes > Mollusks)
Genes are placed on KEGG's reference pathway by orthology. The organism may not use every step.
Class: Metabolism > Lipid metabolism

[Reactions]
- 1-(1-Alkenyl)-sn-glycero-3-phosphocholine => sn-Glycero-3-phosphocholine. 1-(1-Alkenyl)-sn-glycero-3-phosphocholine + H2O <=> Aldehyde + sn-Glycero-3-phosphocholine (R02745, EC 3.3.2.2). Catalysed by alkenylglycerophosphocholine hydrolase: 127706401, 127739255.
- sn-Glycero-3-phosphoethanolamine => 1-(1-Alkenyl)-sn-glycero-3-phosphoethanolamine. 1-(1-Alkenyl)-sn-glycero-3-phosphoethanolamine + H2O <=> Aldehyde + sn-Glycero-3-phosphoethanolamine (R03415, EC 3.3.2.2). Catalysed by alkenylglycerophosphocholine hydrolase: 127706401, 127739255.
- O-1-Alk-1-enyl-2-acyl-sn-glycero-3-phosphoethanolamine => 1-(1-Alkenyl)-sn-glycero-3-phosphoethanolamine. O-1-Alk-1-enyl-2-acyl-sn-glycero-3-phosphoethanolamine + H2O <=> 1-(1-Alkenyl)-sn-glycero-3-phosphoethanolamine + Carboxylate (R07379, EC 3.1.1.4). Catalysed by secretory phospholipase A2: 127719686; cytosolic phospholipase A2: 127728052, 127738371; calcium-independent phospholipase A2: 127707687.
- 1-(1-Alkenyl)-sn-glycero-3-phosphoethanolamine => 1-(1-Alkenyl)-sn-glycerol. 1-(1-Alkenyl)-sn-glycero-3-phosphoethanolamine + H2O <=> 1-(1-Alkenyl)-sn-glycerol + Ethanolamine phosphate (R07380, EC 3.1.4.-). Catalysed by ectonucleotide pyrophosphatase/phosphodiesterase family member 6: 127729000.
- 1-(1-Alkenyl)-sn-glycero-3-phosphoethanolamine => 1-(1-Alkenyl)-sn-glycero-3-phosphate. 1-(1-Alkenyl)-sn-glycero-3-phosphoethanolamine + H2O <=> 1-(1-Alkenyl)-sn-glycero-3-phosphate + Ethanolamine (R07388, EC 3.1.4.39). Catalysed by lysophospholipase D: 127710448.
- O-1-Alk-1-enyl-2-acyl-sn-glycero-3-phosphoethanolamine <=> 1-Alkenyl-2-acylglycerol. O-1-Alk-1-enyl-2-acyl-sn-glycero-3-phosphoethanolamine + CMP <=> 1-Alkenyl-2-acylglycerol + CDP-ethanolamine (R07384, EC 2.7.8.1). Catalysed by ethanolaminephosphotransferase: 127711349; choline/ethanolamine phosphotransferase: 127705696.
- O-1-Alk-1-enyl-2-acyl-sn-glycero-3-phosphoethanolamine => 2-Acyl-1-(1-alkenyl)-sn-glycero-3-phosphate. O-1-Alk-1-enyl-2-acyl-sn-glycero-3-phosphoethanolamine + H2O <=> 2-Acyl-1-(1-alkenyl)-sn-glycero-3-phosphate + Ethanolamine (R07385, EC 3.1.4.4). Catalysed by phospholipase D3/4: 127698875.
- 1-Alkyl-2-acetyl-sn-glycerol => 2-Acetyl-1-alkyl-sn-glycero-3-phosphocholine. CDP-choline + 1-Alkyl-2-acetyl-sn-glycerol <=> CMP + 2-Acetyl-1-alkyl-sn-glycero-3-phosphocholine (R04321, EC 2.7.8.2). Catalysed by choline/ethanolamine phosphotransferase: 127705696.
- 2-Acetyl-1-alkyl-sn-glycero-3-phosphocholine => 1-Organyl-2-lyso-sn-glycero-3-phosphocholine. 2-Acetyl-1-alkyl-sn-glycero-3-phosphocholine + H2O <=> 1-Organyl-2-lyso-sn-glycero-3-phosphocholine + Acetate (R04452, EC 3.1.1.47). Catalysed by platelet-activating factor acetylhydrolase IB subunit alpha: 127713056; platelet-activating factor acetylhydrolase IB subunit beta/gamma: 127702645.
- 1-Organyl-2-lyso-sn-glycero-3-phosphocholine => 2-Acetyl-1-alkyl-sn-glycero-3-phosphocholine. Acetyl-CoA + 1-Organyl-2-lyso-sn-glycero-3-phosphocholine <=> CoA + 2-Acetyl-1-alkyl-sn-glycero-3-phosphocholine (R03437, EC 2.3.1.67). Catalysed by lysophosphatidylcholine acyltransferase / lyso-PAF acetyltransferase: 127702137.
- 1-Organyl-2-lyso-sn-glycero-3-phosphocholine => 1-Radyl-2-acyl-sn-glycero-3-phosphocholine. Acyl-CoA + 1-Organyl-2-lyso-sn-glycero-3-phosphocholine <=> CoA + 1-Radyl-2-acyl-sn-glycero-3-phosphocholine (R03438, EC 2.3.1.23). Catalysed by lysophosphatidylcholine acyltransferase / lyso-PAF acetyltransferase: 127702137.
- 1-Radyl-2-acyl-sn-glycero-3-phosphocholine => 1-Organyl-2-lyso-sn-glycero-3-phosphocholine. 1-Radyl-2-acyl-sn-glycero-3-phosphocholine + H2O <=> 1-Organyl-2-lyso-sn-glycero-3-phosphocholine + Carboxylate (R07387, EC 3.1.1.4). Catalysed by secretory phospholipase A2: 127719686; cytosolic phospholipase A2: 127728052, 127738371; calcium-independent phospholipase A2: 127707687.
- 2-Acyl-1-alkyl-sn-glycero-3-phosphate => 1-Alkyl-2-acylglycerol. 2-Acyl-1-alkyl-sn-glycero-3-phosphate + H2O <=> 1-Alkyl-2-acylglycerol + Orthophosphate (R04162, EC 3.1.3.4). Catalysed by phospholipid phosphatase: 127701316, 127706063.
- 1-Alkyl-2-acylglycerol => 1-Alkyl-2-acylglycerophosphoethanolamine. CDP-ethanolamine + 1-Alkyl-2-acylglycerol <=> CMP + 1-Alkyl-2-acylglycerophosphoethanolamine (R06364, EC 2.7.8.1). Catalysed by ethanolaminephosphotransferase: 127711349; choline/ethanolamine phosphotransferase: 127705696.
- 1-Alkyl-2-acylglycerophosphoethanolamine => O-1-Alk-1-enyl-2-acyl-sn-glycero-3-phosphoethanolamine. 1-Alkyl-2-acylglycerophosphoethanolamine + 2 Ferrocytochrome b5 + Oxygen + 2 H+ <=> O-1-Alk-1-enyl-2-acyl-sn-glycero-3-phosphoethanolamine + 2 Ferricytochrome b5 + 2 H2O (R04571, EC 1.14.19.77). Catalysed by plasmanylethanolamine desaturase: 127701343.
- 1-Alkyl-2-acylglycerol => 1-Radyl-2-acyl-sn-glycero-3-phosphocholine. 1-Alkyl-2-acylglycerol + CDP-choline <=> 1-Radyl-2-acyl-sn-glycero-3-phosphocholine + CMP (R07389, EC 2.7.8.2). Catalysed by choline/ethanolamine phosphotransferase: 127705696.
- Acylglycerone phosphate => O-Alkylglycerone phosphate. Acylglycerone phosphate + Long-chain alcohol <=> O-Alkylglycerone phosphate + Long-chain acid anion (R04311, EC 2.5.1.26). Catalysed by alkyldihydroxyacetonephosphate synthase: 127729805.
